Phytohormone action > signalling peptides > NCRP (non-cysteine-rich-peptide) category > CIF-peptide activity
Aquilegia oxysepala, MapMan bin assignment (PLAZA 5.0)

Identifier: 11.10.1.4
Parent bin: Phytohormone action > signalling peptides > NCRP (non-cysteine-rich-peptide) category
Child terms with annotated genes: Phytohormone action > signalling peptides > NCRP (non-cysteine-rich-peptide) category > CIF-peptide activity > TWS-precursor polypeptide (TWS1) (2); Phytohormone action > signalling peptides > NCRP (non-cysteine-rich-peptide) category > CIF-peptide activity > CIF-precursor polypeptide (1); Phytohormone action > signalling peptides > NCRP (non-cysteine-rich-peptide) category > CIF-peptide activity > CIF/TWS1-peptide receptor (GSO) (2)

Phytohormone action > signalling peptides > NCRP (non-cysteine-rich-peptide) category > CIF-peptide activity > TWS-precursor polypeptide (TWS1) (2):
Aqoxy6G02704 Aqoxy5G00895

Phytohormone action > signalling peptides > NCRP (non-cysteine-rich-peptide) category > CIF-peptide activity > CIF-precursor polypeptide (1):
Aqoxy5G01556

Phytohormone action > signalling peptides > NCRP (non-cysteine-rich-peptide) category > CIF-peptide activity > CIF/TWS1-peptide receptor (GSO) (2):
Aqoxy3G02849, Aqoxy1G01386
